Amino acids regulate mTORC1

Organism: Dictyostelium discoideum
Source: Reactome R-DDI-9639288; GO: cellular response to amino acid starvation (GO:0034198)

Inferred computationally, by protein orthology, from the curated human pathway; names of forms and residue numbers follow that pathway's proteins.

Part of: Cellular response to starvation

References, PMID: 25567907, 28199306, 26972053, 30181260, 26449471, 30844724, 27648300, 25567906, 29053970, 15854902, 29311260, 25561175, 29078414, 28066558, 30602761, 26378229, 29056322, 28686218, 25263562, 15878852, 18497260, 17470430, 26586190, 29236692, 30061680, 24529380, 28768171, 18604198, 20381137, 27487210, 29123071, 25457612, 22053050, 16098514

Steps, following the curated links (steps without a link are placed after those that make their inputs):

Step 1. v-ATPase:Ragulator:RRAGA,B:GTP:RRAGC,D:GDP binds mTORC1
mTORC1 [cytosol] + v-ATPase:Ragulator:RRAGA,B:GTP:RRAGC,D:GDP [lysosomal membrane] → v-ATPase:Ragulator:RRAGA,B:GTP:RRAGC,D:GDP:mTORC1 [lysosomal membrane]
Where:
  mTORC1 = complex of raptor, tor, lst8
  v-ATPase:Ragulator:RRAGA,B:GTP:RRAGC,D:GDP = complex of RagA,B:GTP:RagC,D:GDP, v-ATPase:Ragulator
  RagA,B:GTP:RagC,D:GDP = complex of RRAGA, RRAGB:GTP, RRAGC,RRAGD:GDP
  RRAGA, RRAGB:GTP = any of RRAGA:GTP, RRAGB:GTP
  RRAGA:GTP = complex of GTP, RRAGA
  RRAGB:GTP = complex of RRAGB (ragA), GTP
  RRAGC,RRAGD:GDP = any of RRAGC:GDP, RRAGD:GDP
  RRAGC:GDP = complex of ragC(2-399), GDP
  RRAGD:GDP = complex of ragC(1-400), GDP
  v-ATPase:Ragulator = complex of v-ATPase, Ragulator
  v-ATPase = complex of ATP6V0, ATP6V1
  ATP6V0 = complex of ATP6V0C hexamer, vatM(1-830), vatD-2 (vatD-1)(1-351), Ghost homologue of ATP6V0E, ATP6V0B (DDB_G0274141)
  ATP6V0C hexamer = complex of 6 vatP
  ATP6V1 = complex of vatH, ATP6V1A trimer, atp6v1d, ATP6V1G dimer, vatC, vatF, ATP6V1B trimer, vatE
  ATP6V1A trimer = complex of 3 ATP6V1A (vatA)
  ATP6V1G dimer = complex of 2 atp6v1g
  ATP6V1B trimer = complex of 3 vatB
  Ragulator = complex of LAMTOR4 (DDB_G0291948), LAMTOR5 (DDB_G0283567), LAMTOR3 (DDB_G0274833), mapbpip, LAMTOR1 (DDB_G0292160)
  v-ATPase:Ragulator:RRAGA,B:GTP:RRAGC,D:GDP:mTORC1 = complex of mTORC1, v-ATPase:Ragulator:RRAGA,B:GTP:RRAGC,D:GDP
References, PMID: 18604198, 20381137, 18497260, 22053050, 30061680
Next: step 2

Step 2. mTORC1 binds RHEB:GTP
RHEB:GTP + v-ATPase:Ragulator:RRAGA,B:GTP:RRAGC,D:GDP:mTORC1 → v-ATPase:Ragulator:RRAGA,B:GTP:RRAGC,D:GDP:mTORC1:RHEB:GTP
Compartment: lysosomal membrane
Where:
  RHEB:GTP = complex of RHEB, GTP
  v-ATPase:Ragulator:RRAGA,B:GTP:RRAGC,D:GDP:mTORC1:RHEB:GTP = complex of RHEB:GTP, v-ATPase:Ragulator:RRAGA,B:GTP:RRAGC,D:GDP:mTORC1
References, PMID: 15878852, 15854902, 29236692, 16098514, 17470430

Step 3. SESN1,2 binds L-leucine and dissociates from GATOR2
KICSTOR:GATOR1:GATOR2:SESN1,2 [lysosomal membrane] + L-Leu [cytosol] → SESN1,2:L-Leu [cytosol] + KICSTOR:GATOR1:GATOR2 [lysosomal membrane]
Where:
  KICSTOR:GATOR1:GATOR2:SESN1,2 = complex of GATOR2:SESN1,2, KICSTOR:GATOR1
  GATOR2:SESN1,2 = complex of SESN1,2, GATOR2
  SESN1,2 = any of SESN1-1 (DDB_G0279427), SESN2 (DDB_G0279427)
  GATOR2 = complex of SEH1L (DDB_G0277257), wdr24, mios, SEC13, WDR59 (DDB_G0292056)
  KICSTOR:GATOR1 = complex of KICSTOR, GATOR1
  KICSTOR = complex of SZT2 (DDB_G0272696), KPTN (DDB_G0284957), C12orf66 (DDB_G0278475), ITFG2 (DDB_G0269680)
  GATOR1 = complex of NPRL2 (DDB_G0271288), NPRL3 (DDB_G0280947), DEPDC5 (DDB_G0279099)
  L-Leu = L-leucine zwitterion
  SESN1,2:L-Leu = complex of SESN1,2, L-Leu
  KICSTOR:GATOR1:GATOR2 = complex of GATOR2, KICSTOR:GATOR1
References, PMID: 28199315, 25819761, 28199306, 26586190, 25263562, 26449471, 25259925, 25457612, 27308486
Next: step 4, step 5

Step 4. RRAGC,D exchanges GTP for GDP
v-ATPase:Ragulator:RRAGA,B:GDP:RRAGC,D:GTP [lysosomal membrane] + GDP [cytosol] → GTP [cytosol] + v-ATPase:Ragulator:RRAGA,B:GDP:RRAGC,D:GDP [lysosomal membrane]
Catalyst: v-ATPase:Ragulator:RRAGA,B:GDP:RRAGC,D:GTP [lysosomal membrane], guanyl-nucleotide exchange factor activity (active unit: Ragulator)
Where:
  v-ATPase:Ragulator:RRAGA,B:GDP:RRAGC,D:GTP = complex of RagA,B:GDP:RagC,D:GTP, v-ATPase:Ragulator
  RagA,B:GDP:RagC,D:GTP = complex of RRAGA,B:GDP, RRAGC,D:GTP
  RRAGA,B:GDP = any of RRAGA:GDP, RRAGB:GDP
  RRAGA:GDP = complex of RRAGA, GDP
  RRAGB:GDP = complex of RRAGB (ragA), GDP
  RRAGC,D:GTP = any of RRAGC:GTP, RRAGD:GTP
  RRAGC:GTP = complex of ragC(2-399), GTP
  RRAGD:GTP = complex of GTP, ragC(1-400)
  v-ATPase:Ragulator:RRAGA,B:GDP:RRAGC,D:GDP = complex of RRAGA,B:GDP:RRAGC,D:GDP, v-ATPase:Ragulator
  RRAGA,B:GDP:RRAGC,D:GDP = complex of RRAGA,B:GDP, RRAGC,RRAGD:GDP
References, PMID: 30181260

Step 5. RRAGC,D hydrolyzes GTP
v-ATPase:Ragulator:RRAGA,B:GDP:RRAGC,D:GTP [lysosomal membrane] → Pi [cytosol] + v-ATPase:Ragulator:RRAGA,B:GDP:RRAGC,D:GDP [lysosomal membrane]
Catalyst: v-ATPase:Ragulator:RRAGA,B:GDP:RRAGC,D:GTP [lysosomal membrane], GTPase activity (active unit: RRAGC,D:GTP) (EC 3.6.5.-)
Positive regulators: FLCN:FNIP1,2 [cytosol]
Where:
  FLCN:FNIP1,2 = complex of FNIP1,2, FLCN (DDB_G0281111)
  FNIP1,2 = any of FNIP1 (DDB_G0289243), FNIP2 (DDB_G0289243)
References, PMID: 24081491, 29056322, 24095279

Step 6. RRAGA,B hydrolyzes GTP
v-ATPase:Ragulator:RRAGA,B:GTP:RRAGC,D:GDP:mTORC1:RHEB:GTP [lysosomal membrane] → Pi [cytosol] + v-ATPase:Ragulator:RRAGA,B:GDP:RRAGC,D:GDP:mTORC1:RHEB:GTP [lysosomal membrane]
Catalyst: v-ATPase:Ragulator:RRAGA,B:GTP:RRAGC,D:GDP:mTORC1:RHEB:GTP [lysosomal membrane], GTPase activity (active unit: RRAGA, RRAGB:GTP) (EC 3.6.5.-)
Positive regulators: KICSTOR:GATOR1:GATOR2:CASTOR1:CASTOR1 [lysosomal membrane] | KICSTOR:GATOR1:GATOR2:CASTOR1:CASTOR2 [lysosomal membrane] | KICSTOR:GATOR1:GATOR2:SESN1,2 [lysosomal membrane] | KICSTOR:GATOR1:BMT2 [lysosomal membrane]
Inhibitors (-): KICSTOR:GATOR1:GATOR2 [lysosomal membrane]
Where:
  v-ATPase:Ragulator:RRAGA,B:GDP:RRAGC,D:GDP:mTORC1:RHEB:GTP = complex of mTORC1, RHEB:GTP, v-ATPase:Ragulator:RRAGA,B:GDP:RRAGC,D:GDP
  KICSTOR:GATOR1:GATOR2:CASTOR1:CASTOR1 = complex of GATOR2:CASTOR1:CASTOR1, KICSTOR:GATOR1
  GATOR2:CASTOR1:CASTOR1 = complex of CASTOR1 dimer, GATOR2
  CASTOR1 dimer = complex of 2 Ghost homologue of CASTOR1
  KICSTOR:GATOR1:GATOR2:CASTOR1:CASTOR2 = complex of GATOR2:CASTOR1:CASTOR2, KICSTOR:GATOR1
  GATOR2:CASTOR1:CASTOR2 = complex of GATOR2, CASTOR1:CASTOR2
  CASTOR1:CASTOR2 = complex of Ghost homologue of CASTOR2, Ghost homologue of CASTOR1
  KICSTOR:GATOR1:BMT2 = complex of KICSTOR, Ghost homologue of BMT2, GATOR1
References, PMID: 7499430, 25819761, 26586190, 26972053, 26449471, 25259925, 27648300, 28066558, 30651352, 23723238, 25263562, 27487210, 29123071, 25457612

Step 7. RRAGA,B exchanges GDP for GTP
GTP [cytosol] + v-ATPase:Ragulator:RRAGA,B:GDP:RRAGC,D:GDP:SLC38A9:Arg [lysosomal membrane] → v-ATPase:Ragulator:RRAGA,B:GTP:RRAGC,D:GDP:SLC38A9:Arg [lysosomal membrane] + GDP [cytosol]
Catalyst: v-ATPase:Ragulator:RRAGA,B:GDP:RRAGC,D:GDP:SLC38A9:Arg [lysosomal membrane], guanyl-nucleotide exchange factor activity
Where:
  v-ATPase:Ragulator:RRAGA,B:GDP:RRAGC,D:GDP:SLC38A9:Arg = complex of SLC38A9:L-Arg, v-ATPase:Ragulator:RRAGA,B:GDP:RRAGC,D:GDP
  SLC38A9:L-Arg = complex of Ghost homologue of SLC38A9, L-Arg
  L-Arg = L-argininium(1+)
  v-ATPase:Ragulator:RRAGA,B:GTP:RRAGC,D:GDP:SLC38A9:Arg = complex of SLC38A9:L-Arg, v-ATPase:Ragulator:RRAGA,B:GTP:RRAGC,D:GDP
References, PMID: 22980980, 30181260, 29056322, 22575674

Genes (38): DDB_G0269680, DDB_G0271288, DDB_G0272696, DDB_G0274141, DDB_G0274833, DDB_G0277257, DDB_G0278475, DDB_G0279099, DDB_G0279427, DDB_G0280947, DDB_G0281111, DDB_G0283567, DDB_G0284957, DDB_G0289243, DDB_G0291948, DDB_G0292056, DDB_G0292160, atp6v1d, atp6v1g, lst8, mapbpip, mios, ragA, ragC, raptor, rheb, sec13, tor, vatA, vatB, vatC, vatD-1, vatE, vatF, vatH, vatM, vatP, wdr24